Organism: Trifolium pratense
Source: MapMan bin assignment (PLAZA 5.0)

Genes assigned to this bin (3):
- TPR.G24866
- TPR.G24917
- TPR.G25009

MapMan bin: Cell cycle organisation > DNA replication > maturation > ribonuclease H2 complex > subunit C
Identifier: 13.2.4.1.3
Parent bin: Cell cycle organisation > DNA replication > maturation > ribonuclease H2 complex
